Carnitine biosynthesis in Grallaria varia

Class: Amine and polyamine biosynthesis. Proteins placed by automatic annotation (unreviewed entries).

Member: trimethyllysine dioxygenase (EC 1.14.11.8). Genes: Tmlhe (GRAVAR_R07069, A0A7K8ZK61)
  N(6),N(6),N(6)-trimethyl-L-lysine + 2-oxoglutarate + O2 = (3S)-3-hydroxy-N(6),N(6),N(6)-trimethyl-L-lysine + succinate + CO2 [RHEA:14181]
Member: gamma-butyrobetaine dioxygenase (EC 1.14.11.1). Genes: Bbox1 (GRAVAR_R12860, A0A7K9ADB9)
  4-(trimethylamino)butanoate + 2-oxoglutarate + O2 = carnitine + succinate + CO2 [RHEA:24028]
